Aromatic Compound degradation in Oribacterium parvum ACB1
Subsystem of EMBL GEMs Oribacterium parvum ACB1, a genome-scale metabolic model of Oribacterium parvum ACB1. It holds 8 reactions.
The model file names no subsystems; reactions are grouped by the subsystem or pathway that their identifiers have in BiGG, VMH, KEGG or MetaCyc, so a group may be only a fragment of its pathway.

- ATP + CoA + 4 H+ + Benzoate → AMP + Diphosphate + Benzoyl-CoA in the cytosol. Benzoate CoA ligase (EC 6.2.1.25), no gene assigned.
- CoA + 4 H+ + O-Succinylbenzoyl-CoA ⇌ Succinyl-CoA + Benzoyl-CoA in the cytosol. Benzoylsuccinyl-CoA thiolase, no gene assigned.
- Succinyl-CoA + Benzylsuccinate ⇌ Succinate + Benzylsuccinyl-CoA in the cytosol. Benzylsuccinate CoA-transferase (EC 2.8.3.15), no gene assigned.
- FADH2 + E-Phenylitaconyl-CoA → FAD + Benzylsuccinyl-CoA in the cytosol. Benzylsuccinyl-CoA dehydrogenase, no gene assigned.
- Fumarate + Toluene ⇌ Benzylsuccinate in the cytosol. Benzylsuccinate synthase (EC 4.1.99.11), no gene assigned.
- Menaquinone 8 [cytosol] + 4-Hydroxy-benzyl alcohol [periplasm] → Menaquinol 8 [cytosol] + 4-Hydroxybenzaldehyde [periplasm]. P-cresol methylhydroxylase / 4-hydroxybenzyl alcohol dehydrogenase(membrane bound, enzyme), no gene assigned.
- H2O + E-Phenylitaconyl-CoA ⇌ (Hydroxymethylphenyl)succinyl-CoA in the cytosol. Phenylitaconyl-CoA hydratase (EC 4.2.1.-), no gene assigned.
- NAD+ + (Hydroxymethylphenyl)succinyl-CoA ⇌ H+ + NADH + O-Succinylbenzoyl-CoA in the cytosol. 2-[hydroxy(phenyl)methyl]-succinyl-CoA dehydrogenase, no gene assigned.